Nucleotide interconversion in Christensenella massiliensis Marseille P2438
Subsystem of AGORA2 Christensenella massiliensis Marseille P2438, a genome-scale metabolic model of Christensenella massiliensis Marseille P2438, version 2.01. It holds 30 reactions and 16 genes.

1. Adenylate Kinase (ADK1), EC 2.7.4.3
   AMP + ATP <-> 2 ADP  (cytosol)
   Genes: BN6468_RS03185

2. adenylate kinase (dTTP) (ADK10)
   AMP + dTTP <-> ADP + dTDP  (cytosol)

3. Adentylate Kinase (GTP) (ADK3), EC 2.7.4.10, 2.7.4.4
   AMP + GTP <-> ADP + GDP  (cytosol)

4. Adenosine Kinase (ADNK1), EC 2.7.1.20, 2.7.1.74
   Adenosine + ATP -> ADP + AMP + H+  (cytosol)

5. ADPribose Diphosphatase (ADPRDP), EC 3.6.1.13
   ADPribose + H2O -> AMP + 2 H+ + alpha-D-Ribose 5-phosphate  (cytosol)
   Genes: BN6468_RS07240

6. Adenylosuccinate Synthase (ADSS), EC 6.3.4.4
   L-aspartate + GTP + IMP -> N6-(1,2-Dicarboxyethyl)-AMP + GDP + 2 H+ + phosphate  (cytosol)
   Genes: BN6468_RS02215

7. 3, 5-Bisphosphate Nucleotidase (BPNT), EC 3.1.3.7, 3.1.3.97
   H2O + adenosine 3,5-bismonophosphate(4-) -> AMP + phosphate  (cytosol)

8. ITPcytidine 5-phosphotransferase (CYTDK3), EC 2.7.4.14
   Cytidine + ITP(3-) -> CMP + H+ + IDP(3-)  (cytosol)
   Genes: BN6468_RS01555 or BN6468_RS11045

9. Cytidylate Kinase (CMP) (CYTK1), EC 2.7.4.14, 2.7.4.25
   ATP + CMP <-> ADP + CDP  (cytosol)
   Genes: BN6468_RS01555 or BN6468_RS11045

10. adenylate kinase (CTP) (ADK5)
   AMP + CTP <-> ADP + CDP  (cytosol)

11. Cytidylate Kinase (dCMP) (CYTK2), EC 2.7.4.13, 2.7.4.14, 2.7.4.25
   ATP + dCMP <-> ADP + dCDP  (cytosol)
   Genes: BN6468_RS01555 or BN6468_RS11045

12. Deoxyguanylate Kinase (dGMP:ATP) (DGK1), EC 2.7.4.12, 2.7.4.13, 2.7.4.8
   ATP + dGMP <-> ADP + dGDP  (cytosol)
   Genes: BN6468_RS10505

13. DTMP Kinase (DTMPK), EC 2.7.4.12, 2.7.4.13, 2.7.4.9
   ATP + dTMP -> ADP + dTDP  (cytosol)
   Genes: BN6468_RS08975

14. Deoxyuridine Phosphorylase (DURIPP), EC 2.4.2.1, 2.4.2.2, 2.4.2.3, 2.4.2.4
   Deoxyuridine + phosphate <-> 2-Deoxy-D-ribose 1-phosphate + uracil  (cytosol)
   Genes: BN6468_RS11420 or BN6468_RS07415

15. IMP Dehydrogenase (IMPD), EC 1.1.1.205
   H2O + IMP + NAD+ -> H+ + NADH + Xanthosine 5-phosphate  (cytosol)
   Genes: BN6468_RS10025

16. GMP Synthase (GMPS2), EC 6.3.5.2
   ATP + L-glutamine + H2O + Xanthosine 5-phosphate -> AMP + L-glutamate + GMP + 2 H+ + Diphosphate  (cytosol)
   Genes: BN6468_RS03555 or BN6468_RS10035

17. Guanylate Kinase (GMP:ATP) (GK1), EC 2.7.4.8
   ATP + GMP <-> ADP + GDP  (cytosol)
   Genes: BN6468_RS10505

18. guanylate kinase (GMPdATP) (GK2), EC 2.7.4.8
   dATP + GMP <-> dADP + GDP  (cytosol)
   Genes: BN6468_RS10505

19. ATP:AMP Phosphotransferase Ec:2.7.4.11 (r0345)
   ATP + dAMP(2-) <-> ADP + dADP  (cytosol)
   Genes: BN6468_RS03185

20. Nucleoside-Diphosphate Kinase (ATP:UDP) (NDPK2), EC 2.7.4.6
   ATP + UDP <-> ADP + UTP  (cytosol)

21. CTP Synthase (NH3) (CTPS1), EC 6.3.4.2
   ATP + Ammonium + UTP -> ADP + CTP + 2 H+ + phosphate  (cytosol)
   Genes: BN6468_RS00115

22. ribonucleoside-triphosphate reductase (CTP) (RNTR3), EC 1.17.4.2
   CTP + Reduced thioredoxin -> dCTP + H2O + Oxidized thioredoxin  (cytosol)
   Genes: BN6468_RS04075 or BN6468_RS03515

23. ribonucleoside-triphosphate reductase (UTP) (RNTR4), EC 1.17.4.2
   Reduced thioredoxin + UTP -> dUTP + H2O + Oxidized thioredoxin  (cytosol)
   Genes: BN6468_RS04075 or BN6468_RS03515

24. Purine-Nucleoside Phosphorylase (Adenosine) (PUNP1), EC 2.4.2.1
   Adenosine + phosphate <-> Adenine + alpha-D-Ribose 1-phosphate  (cytosol)
   Genes: BN6468_RS11420 or BN6468_RS07415

25. Purine-Nucleoside Phosphorylase (Xanthosine) (PUNP7), EC 2.4.2.-, 2.4.2.1
   phosphate + xanthosine <-> alpha-D-Ribose 1-phosphate + Xanthine  (cytosol)
   Genes: BN6468_RS11420 or BN6468_RS07415

26. ribonucleoside-triphosphate reductase (ATP) (RNTR1), EC 1.17.4.2
   ATP + Reduced thioredoxin -> dATP + H2O + Oxidized thioredoxin  (cytosol)
   Genes: BN6468_RS04075 or BN6468_RS03515

27. ribonucleoside-triphosphate reductase (GTP) (RNTR2), EC 1.17.4.2
   GTP + Reduced thioredoxin -> dGTP + H2O + Oxidized thioredoxin  (cytosol)
   Genes: BN6468_RS03515 or BN6468_RS04075

28. Nucleoside triphosphate tripolyhydrolase (NTPTP1), EC 3.1.5.1
   dGTP + H2O -> Deoxyguanosine + triphosphate(5-)  (cytosol)
   Genes: BN6468_RS12315

29. adenylate kinase (Inorganic triphosphate) (ADK2), EC 2.7.4.3
   AMP + triphosphate(5-) <-> ADP + Diphosphate  (cytosol)
   Genes: BN6468_RS03185

30. uridylate kinase (UMP) (URIDK1), EC 2.7.4.22
   ATP + UMP -> ADP + UDP  (cytosol)